Coenzyme A biosynthesis in Calothrix parasitica NIES-267

Class: Cofactor biosynthesis. Proteins placed by automatic annotation (unreviewed entries).

Sub-pathway: CoA from (R)-pantothenate
Step 3 of 5: phosphopantothenoylcysteine decarboxylase (EC 4.1.1.36); phosphopantothenate--cysteine ligase (CTP) (EC 6.3.2.5). Genes: coaBC (NIES267_06240, A0A1Z4LIZ1)
  N-[(R)-4-phosphopantothenoyl]-L-cysteine + H(+) = (R)-4'-phosphopantetheine + CO2 [RHEA:16793]
  (R)-4'-phosphopantothenate + L-cysteine + CTP = N-[(R)-4-phosphopantothenoyl]-L-cysteine + CMP + diphosphate + H(+) [RHEA:19397]
Step 4 of 5: pantetheine-phosphate adenylyltransferase (EC 2.7.7.3). Genes: coaD (NIES267_44630, A0A1Z4LUP4)
  (R)-4'-phosphopantetheine + ATP + H(+) = 3'-dephospho-CoA + diphosphate [RHEA:19801]
Step 5 of 5: dephospho-CoA kinase (EC 2.7.1.24). Genes: coaE (NIES267_60430, A0A1Z4LZ74)
  3'-dephospho-CoA + ATP = ADP + CoA + H(+) [RHEA:18245]
